EMBL GEMs Chryseobacterium hispalense DSM 25574: Glutamate metabolism
Organism: Chryseobacterium hispalense DSM 25574
4 reactions and 3 genes.
The model file names no subsystems; reactions are grouped by the subsystem or pathway that their identifiers have in BiGG, VMH, KEGG or MetaCyc, so a group may be only a fragment of its pathway.

- ATP + L-Glutamate + Ammonium => ADP + L-Glutamine + H+ + Phosphate in the cytosol. Glutamine synthetase (EC 6.3.1.2), encoded by WP_029298161.1.
- L-Glutamate + H2O + Nicotinamide adenine dinucleotide => 2-Oxoglutarate + H+ + Nicotinamide adenine dinucleotide - reduced + Ammonium in the cytosol. Glutamate dehydrogenase  NAD (EC 1.4.1.4), encoded by WP_029296206.1.
- L-Glutamate + H2O + Nicotinamide adenine dinucleotide phosphate <=> 2-Oxoglutarate + H+ + Nicotinamide adenine dinucleotide phosphate - reduced + Ammonium in the cytosol. Glutamate dehydrogenase (NADP) (EC 1.4.1.4), encoded by WP_029296206.1.
- L-Glutamine + H2O => L-Glutamate + Ammonium in the periplasm. Glutaminase (EC 6.3.5.5), encoded by WP_029298417.1.

Genes: WP_029298161.1, WP_029296206.1, WP_029298417.1